# Methane metabolism - Candidatus Nitrospira inopinata
KEGG pathway nio00680
Organism: Candidatus Nitrospira inopinata (Prokaryotes > Bacteria > Nitrospirota > Nitrospira)
Projected from a reference pathway through KEGG orthologs, so not all of it need apply to this organism.
Class: Metabolism > Energy metabolism

Methane is metabolized principally by methanotrophs and methanogens in the global carbon cycle. Methanotrophs consume methane as the only source of carbon, while methanogens produce methane as a metabolic byproduct. Methylotrophs, which are microorganisms that can obtain energy for growth by oxidizing one-carbon compounds, such as methanol and methane, are situated between methanotrophs and methanogens. Methanogens can obtain energy for growth by converting a limited number of substrates to methane under anaerobic conditions. Three types of methanogenic pathways are known: CO2 to methane, methanol to methane, and acetate to methane. Methanogens use 2-mercaptoethanesulfonate (CoM; coenzyme M) as the terminal methyl carrier in methanogenesis and have four enzymes for CoM biosynthesis. Coenzyme B-Coenzyme M heterodisulfide reductase (Hdr), requiring for the final reaction steps of methanogenic pathway, is divided into two types: cytoplasmic HdrABC in most methanogens and membrane-bound HdrED in Methanosarcina species. In methanotrophs and methyltrophs methane is oxidized to form formaldehyde, which is at the diverging point for further oxidation to CO2 for energy source and assimilation for biosynthesis. There are three pathways that convert formaldehyde to C2 or C3 compounds: serine pathway, ribulose monophosphate pathway, and xylulose monophosphate pathway. The first two pathways are found in prokaryotes and the third is found in yeast. As a special case of methylotrophs, various amines can be used as carbon sources in trimethylamine metabolism.

Serine biosynthesis, glycerate-3P => serine (module M00020, partly present)
Step 1: 3-Phospho-D-glycerate => 3-Phosphonooxypyruvate. 3-Phospho-D-glycerate + NAD+ <=> 3-Phosphonooxypyruvate + NADH + H+ (R01513, EC 1.1.1.95). Catalysed by D-3-phosphoglycerate dehydrogenase / 2-oxoglutarate reductase: serA (NITINOP_2643).
Step 2: 3-Phosphonooxypyruvate => O-Phospho-L-serine. Reaction R04173. No gene is listed for this step.
Step 3: O-Phospho-L-serine => L-Serine. O-Phospho-L-serine + H2O <=> L-Serine + Orthophosphate (R00582, EC 3.1.3.3). Catalysed by phosphoserine / homoserine phosphotransferase: thrH (NITINOP_0893).

Further reactions
Glycine => L-Serine. 5,10-Methylenetetrahydrofolate + Glycine + H2O <=> Tetrahydrofolate + L-Serine (R00945, EC 2.1.2.1). Catalysed by glycine hydroxymethyltransferase: glyA (NITINOP_1661).
D-Glycerate => 2-Phospho-D-glycerate. D-Glycerate + ATP <=> 2-Phospho-D-glycerate + ADP (R08572, EC 2.7.1.165). Catalysed by glycerate 2-kinase: ttuD (NITINOP_1237).
2-Phospho-D-glycerate <=> Phosphoenolpyruvate. 2-Phospho-D-glycerate <=> Phosphoenolpyruvate + H2O (R00658, EC 4.2.1.11). Catalysed by enolase 1/2/3: eno (NITINOP_2374).
Oxaloacetate => (S)-Malate. (S)-Malate + NAD+ <=> Oxaloacetate + NADH + H+ (R00342, EC 1.1.1.37). Catalysed by malate dehydrogenase: mdh (NITINOP_0980).
Acetate <=> Acetyl phosphate. ATP + Acetate <=> ADP + Acetyl phosphate (R00315, EC 2.7.2.1). Catalysed by acetate kinase: ackA (NITINOP_0681).
Acetate <=> Acetyl-CoA. ATP + Acetate + CoA <=> AMP + Diphosphate + Acetyl-CoA (R00235, EC 6.2.1.1). Catalysed by acetyl-CoA synthetase: acsA (NITINOP_2186).
(2R)-3-Sulfolactate => 3-Sulfopyruvate. (2R)-3-Sulfolactate + NAD+ <=> 3-Sulfopyruvate + NADH + H+ (R07136, EC 1.1.1.37). Catalysed by malate dehydrogenase: mdh.
3-Sulfopyruvate => Sulfoacetaldehyde. 3-Sulfopyruvate <=> Sulfoacetaldehyde + CO2 (R05774, EC 4.1.1.79). Catalysed by sulfopyruvate decarboxylase subunit alpha: comD (NITINOP_0317); sulfopyruvate decarboxylase subunit beta: comE (NITINOP_0316).
Glycerone phosphate <=> D-Fructose 1,6-bisphosphate. D-Fructose 1,6-bisphosphate <=> Glycerone phosphate + D-Glyceraldehyde 3-phosphate (R01068, EC 4.1.2.13). Catalysed by fructose-bisphosphate aldolase, class I: fbaB (NITINOP_3077).
D-Fructose 1,6-bisphosphate => D-Fructose 6-phosphate. D-Fructose 1,6-bisphosphate + H2O <=> D-Fructose 6-phosphate + Orthophosphate (R00762, EC 3.1.3.11). Catalysed by fructose-1,6-bisphosphatase I: fbp (NITINOP_3078).
D-Fructose 6-phosphate => D-Fructose 1,6-bisphosphate. ATP + D-Fructose 6-phosphate <=> ADP + D-Fructose 1,6-bisphosphate (R00756, EC 2.7.1.11). Catalysed by ATP-dependent phosphofructokinase / diphosphate-dependent phosphofructokinase: pfkA (NITINOP_0538).
Methane => Methanol. Methane + Hydroquinone + Oxygen <=> Methanol + Quinone + H2O (R09518, EC 1.14.18.3). Catalysed by methane/ammonia monooxygenase subunit B: amoB (NITINOP_1854); methane/ammonia monooxygenase subunit C: amoC3 (NITINOP_0766), amoC2 (NITINOP_1259), amoC1 (NITINOP_1852).
L-Serine => 5,10-Methylenetetrahydromethanopterin. L-Serine + 5,6,7,8-Tetrahydromethanopterin <=> 5,10-Methylenetetrahydromethanopterin + Glycine + H2O (R09099, EC 2.1.2.1). Catalysed by glycine hydroxymethyltransferase: glyA.
2-Phospho-D-glycerate <=> 3-Phospho-D-glycerate (R01518, EC 5.4.2.11, 5.4.2.12). Catalysed by 2,3-bisphosphoglycerate-dependent phosphoglycerate mutase: gpmA (NITINOP_1254); 2,3-bisphosphoglycerate-independent phosphoglycerate mutase: apgM (NITINOP_0768).
Acetyl-CoA => Pyruvate. 2 Reduced ferredoxin + Acetyl-CoA + CO2 + 2 H+ <=> 2 Oxidized ferredoxin + Pyruvate + CoA (R01196, EC 1.2.7.1). Catalysed by pyruvate ferredoxin oxidoreductase alpha subunit: forA (NITINOP_0238), porA (NITINOP_1630); pyruvate ferredoxin oxidoreductase beta subunit: forB (NITINOP_0242), porB (NITINOP_1629); pyruvate ferredoxin oxidoreductase delta subunit: porE (NITINOP_1627); pyruvate ferredoxin oxidoreductase gamma subunit: forC (NITINOP_0241), porC (NITINOP_1628).

Compounds on the reference map, across all species
CO2; Pyruvate; Acetyl-CoA; Acetate; Oxaloacetate; Glycine; Glyoxylate; Formate; L-Serine; Formaldehyde; Phosphoenolpyruvate; L-Tyrosine; D-Fructose 6-phosphate; Tetrahydrofolate; Glycerone phosphate; D-Glyceraldehyde 3-phosphate; Methanol; 5,10-Methylenetetrahydrofolate; (S)-Malate; Hydroxypyruvate; Glycerone; 3-Phospho-D-glycerate; D-Ribulose 5-phosphate; Methylamine; Acetyl phosphate; D-Xylulose 5-phosphate; CO; D-Glycerate; 2-Oxoadipate; D-Fructose 1,6-bisphosphate; Tyramine; Dimethylamine; Trimethylamine; Sulfoacetaldehyde; 2-Phospho-D-glycerate; Methanofuran; Coenzyme F420; Formylmethanofuran; O-Phospho-L-serine; S-Formylglutathione; N-Methyl-L-glutamate; Reduced coenzyme F420; Trimethylamine N-oxide; 5,6,7,8-Tetrahydromethanopterin; 5-Formyl-5,6,7,8-tetrahydromethanopterin; Methane; 3-Phosphonooxypyruvate; Coenzyme M; 2-(Methylthio)ethanesulfonate; 5,10-Methenyltetrahydromethanopterin; L-Malyl-CoA; 5,10-Methylenetetrahydromethanopterin; 5-Methyl-5,6,7,8-tetrahydromethanopterin; Coenzyme B; 5-Amino-6-(1-D-ribitylamino)uracil; Coenzyme M 7-mercaptoheptanoylthreonine-phosphate heterodisulfide; 3-Sulfopyruvate; D-arabino-Hex-3-ulose 6-phosphate; (2R)-O-Phospho-3-sulfolactate; (2R)-3-Sulfolactate; S-(Hydroxymethyl)glutathione; (R)-(Homo)2-citrate; 2-Oxopimelate; 2-Oxosuberate; 7-Oxoheptanoic acid; 7-Mercaptoheptanoic acid; 7-Mercaptoheptanoylthreonine; (-)-threo-Iso(homo)2-citrate; (R)-(Homo)3-citrate; (-)-threo-Iso(homo)3-citrate; 5-Methyl-H4SPT; Tetrahydrosarcinapterin; Coenzyme F420-3; Coenzyme F420-1; Coenzyme F420-0; 7,8-Didemethyl-8-hydroxy-5-deazariboflavin; (2S)-Lactyl-2-diphospho-5'-guanosine; (2S)-2-Phospholactate; cis-(Homo)2-aconitate; cis-(Homo)3-aconitate; gamma-Glutamyltyramine; (5-Formylfuran-3-yl)methyl phosphate; [5-(Aminomethyl)furan-3-yl]methyl phosphate; [5-(Aminomethyl)furan-3-yl]methyl diphosphate; (4-{4-[2-(gamma-L-Glutamylamino)ethyl]phenoxymethyl}furan-2-yl)methanamine; 5-Amino-5-(4-hydroxybenzyl)-6-(D-ribitylimino)-5,6-dihydrouracil; Dehydro coenzyme F420-0; Enolpyruvoyl-2-diphospho-5'-guanosine

Related pathways
Glycolysis / Gluconeogenesis; Pentose phosphate pathway; Glycine, serine and threonine metabolism; Lysine biosynthesis; Glyoxylate and dicarboxylate metabolism; Other carbon fixation pathways; Riboflavin metabolism; Folate biosynthesis; Nitrogen metabolism; Sulfur metabolism
